# Multi-process regulation > phosphatidylinositol and inositol phosphate system > biosynthesis > phosphatidylinositol kinase activities > phosphatidylinositol 3-phosphate 5-kinase (FAB1)

Organism: Tarenaya hassleriana
Source: MapMan bin assignment (PLAZA 5.0)

Genes assigned to this bin (5):
THA.LOC104807025, THA.LOC104810391, THA.LOC104816059, THA.LOC104823015, THA.LOC104825128

Identifier: 27.5.1.4.4
Parent bin: Multi-process regulation > phosphatidylinositol and inositol phosphate system > biosynthesis > phosphatidylinositol kinase activities
